L-isoleucine biosynthesis in Enterovibrio coralii

Class: Amino-acid biosynthesis. Proteins placed by automatic annotation (unreviewed entries).

Sub-pathway: 2-oxobutanoate from L-threonine
Step 1 of 1: threonine ammonia-lyase (EC 4.3.1.19). Genes: ilvA (ATN88_23185, A0A135I6U2)
  L-threonine = 2-oxobutanoate + NH4(+) [RHEA:22108]

Sub-pathway: L-isoleucine from 2-oxobutanoate
Step 1 of 4: acetolactate synthase (EC 2.2.1.6). Genes: ilvH (ATN88_10875, A0A135I4F8), ATN88_10870 (A0A135I4G6), ATN88_23205 (A0A135I709)
  2 pyruvate + H(+) = (2S)-2-acetolactate + CO2 [RHEA:25249]
Step 2 of 4: ketol-acid reductoisomerase (NADP(+)) (EC 1.1.1.86); ketol-acid reductoisomerase [NAD(P)(+)] (EC 1.1.1.383). Genes: ilvC (ATN88_14205, A0A135IBC1)
  (2R)-2,3-dihydroxy-3-methylbutanoate + NADP(+) = (2S)-2-acetolactate + NADPH + H(+) [RHEA:22068]
  (2R,3R)-2,3-dihydroxy-3-methylpentanoate + NADP(+) = (S)-2-ethyl-2-hydroxy-3-oxobutanoate + NADPH + H(+) [RHEA:13493]
Step 4 of 4: branched-chain-amino-acid transaminase (EC 2.6.1.42). Genes: ilvE (ATN88_23195, A0A135I6U0)
  L-isoleucine + 2-oxoglutarate = (S)-3-methyl-2-oxopentanoate + L-glutamate [RHEA:24801]
  L-valine + 2-oxoglutarate = 3-methyl-2-oxobutanoate + L-glutamate [RHEA:24813]
  L-leucine + 2-oxoglutarate = 4-methyl-2-oxopentanoate + L-glutamate [RHEA:18321]
